Organism: Carpinus fangiana
Source: MapMan bin assignment (PLAZA 5.0)

Genes assigned to this bin (3):
- Cfa014430
- Cfa020339
- Cfa020406

MapMan bin: Protein biosynthesis > translation initiation > Pre-Initiation Complex (PIC) module > eIF1 PIC assembly factor activity > assembly factor (eIF1)
Identifier: 17.4.1.1.1
Parent bin: Protein biosynthesis > translation initiation > Pre-Initiation Complex (PIC) module > eIF1 PIC assembly factor activity
